L-proline biosynthesis III

Organism: Brassica oleracea var. oleracea
Source: Boleracea_oleraceaCyc enzyme list, placed on PMN pathways by enzyme name (computationally predicted pathway/genome database)

Reaction steps:
1. L-glutamate + ATP => γ-L-glutamyl 5-phosphate + ADP (EC 2.7.2.11; GLUTKIN-RXN)
   enzyme: glutamate 5-kinase, encoded by Bo4g025890, Bo8g090060, Bo4g115560, Bo4g188600, Bo3g034470
2. γ-L-glutamyl 5-phosphate + NADPH + H+ => L-glutamate 5-semialdehyde + phosphate + NADP+ (EC 1.2.1.41; GLUTSEMIALDEHYDROG-RXN)
   enzyme: glutamate-5-semialdehyde dehydrogenase, encoded by Bo4g025890, Bo8g090060, Bo4g115560, Bo4g188600, Bo3g034470
3. L-ornithine + 2-oxoglutarate => L-glutamate + L-glutamate 5-semialdehyde (EC 2.6.1.13; ORNITHINE-GLU-AMINOTRANSFERASE-RXN)
   enzyme: ornithine aminotransferase, encoded by Bo7g074100, Bo9g063030
4. L-glutamate 5-semialdehyde <=> H+ + H2O + (S)-1-pyrroline-5-carboxylate (SPONTPRO-RXN; spontaneous)
   follows step 2
5. (S)-1-pyrroline-5-carboxylate + NAD(P)H + 2 H+ => L-proline + NAD(P)+ (EC 1.5.1.2; PYRROLINECARBREDUCT-RXN)
   enzyme: pyrroline-5-carboxylate reductase, encoded by Bo8g034280, Bo3g009940, Bo4g044160, Bo9g165620, Bo4g046080, Bo6g074540, Bo4g084650

Genes (14): Bo4g025890, Bo8g090060, Bo4g115560, Bo4g188600, Bo3g034470, Bo7g074100, Bo9g063030, Bo8g034280, Bo3g009940, Bo4g044160, Bo9g165620, Bo4g046080, Bo6g074540, Bo4g084650

Identifier: PWY-3341
Pathway class: L-proline Biosynthesis
Evidence in the reference record: experimental
References: PMID 8022935, 1384052, 9576796, 8103048, 15032841, 12602867, 14742440

Summary (from the reference record of this pathway):
In addition to be a major constituent of proteins, proline also acts as an osmotic protectant in bacteria, plants and animals that are under osmotic stress. In Arabidopsis, proline can account for up to 20% of the free amino acid pool after salt stress[PMID 8022935]. There are two alternative routes in proline biosynthesis in higher plants: the ornithine and the glutamate pathways. It is also known that, as in plants, both ornithine and glutamate are precursors of proline biosynthesis in microorganisms and mammals. The plant glutamate pathway differs from that in bacteria and human. In bacteria and human, the conversion of glutamate to glutamate-5-semialdehyde (GSA) is catalyzed by two enzymes via two consecutive reactions, whereas, in higher plants the conversion is catalyzed by a bi-functional enzyme in a single reaction[PMID 1384052]. Many research activities have been devoted to understand the relative contributions of the two alternative pathways to the increased proline accumulations under stress. Measurement of free proline content and gene expression and enzyme activity levels from salt-stress treated plants[PMID 9576796] showed that in young Arabidopsis plants, both the ornithine and the glutamate pathways contribute to the increase of proline level during osmotic stress, whereas, in adult plants, only the glutamate pathway plays an important role in proline accumulation. The decreased ornithine aminotransferase (OAT) and increased pyrroline-5-carboxylate synthetase (P5CS) transcripts level in salt-stressed month bean plants suggested that the glutamate pathway is the major contributor in proline accumulation upon osmotic stress[PMID 8103048]. The same study also found that the glutamate pathway is upregulated under nitrogen limitation, whereas, the ornithine pathway is prominent under high nitrogen input. Studies of transcripts level of P5CS and OAT and their correlations with the free proline content in Medicago, however, suggested that both the ornithine and the glutamate pathways contribute to the osmotic stress-induced proline accumulation[PMID 15032841]. Abscisic acid (ABA) and salt stress stimulate proline biosynthesis in plants[PMID 12602867]. On the other hand, phospholipase D (PLD) was shown a negative regulator of proline biosynthesis in Arabidopsis thaliana[PMID 14742440]. The first reaction catalyzed by P5CS is the rate-limiting step. P5CS is primarily regulated at the transcriptional level[PMID 9351242].
